Glycine and Serine Metabolism in Beggiatoa alba B18LD
Subsystem of EMBL GEMs Beggiatoa alba B18LD, a genome-scale metabolic model of Beggiatoa alba B18LD. It holds 7 reactions and 5 genes.
The model file names no subsystems; reactions are grouped by the subsystem or pathway that their identifiers have in BiGG, VMH, KEGG or MetaCyc, so a group may be only a fragment of its pathway.

reaction | equation | compartment | EC | gene rule | PMID
Glycerate kinase | ATP + (R)-Glycerate → D-Glycerate 2-phosphate + ADP + H+ | cytosol | 2.7.1.31 | WP_002683492.1 | -
Phosphoglycerate dehydrogenase | 3-Phospho-D-glycerate + NAD+ → 3-Phosphohydroxypyruvate + H+ + NADH | cytosol | 1.1.1.95 | - | -
Phosphoserine transaminase | 3-Phosphohydroxypyruvate + L-Glutamate → 2-Oxoglutarate + O-Phospho-L-serine | cytosol | 2.6.1.52 | WP_002685093.1 | -
Phosphoserine phosphatase (L-serine) | H2O + O-Phospho-L-serine → Phosphate + L-Serine | cytosol | 3.1.3.3 | WP_002684287.1 | -
Glycine hydroxymethyltransferase, reversible | L-Serine + 5,6,7,8-Tetrahydrofolate ⇌ Glycine + H2O + 5,10-Methylenetetrahydrofolate | cytosol | 2.1.2.1 | WP_002682925.1 | -
Glycine C-acetyltransferase | Acetyl-CoA + Glycine ⇌ L-2-Amino-3-oxobutanoate + CoA | cytosol | 2.3.1.37 | - | -
L-serine deaminase | L-Serine → Ammonium + Pyruvate | cytosol | 4.3.1.19 | WP_002684776.1 | -

Genes: WP_002682925.1, WP_002683492.1, WP_002685093.1, WP_002684287.1, WP_002684776.1